Peptidoglycan degradation in Pantoea conspicua

Class: Cell wall degradation. Proteins placed by automatic annotation (unreviewed entries).

Member. Genes: mpaA (HA41_02705, A0A1X1C181)
  L-alanyl-gamma-D-glutamyl-meso-2,6-diaminopimelate + H2O = L-alanyl-D-glutamate + meso-2,6-diaminopimelate [RHEA:28398]
